Lipoprotein biosynthesis (signal peptide cleavage) in Aestuariibaculum sediminum

Class: Protein modification. Proteins placed by automatic annotation (unreviewed entries).

Other members. Genes: lspA (ICJ83_02820, A0A8J6Q1K0), lspA (ICJ83_12645, A0A8J6Q8S1)
